Folate Metabolism in Elstera litoralis Dia 1
Subsystem of EMBL GEMs Elstera litoralis Dia 1, a genome-scale metabolic model of Elstera litoralis Dia 1. It holds 8 reactions and 4 genes.
The model file names no subsystems; reactions are grouped by the subsystem or pathway that their identifiers have in BiGG, VMH, KEGG or MetaCyc, so a group may be only a fragment of its pathway.

1. Dihydrofolate reductase (DHFOR2)
   7,8-Dihydrofolate + NADP+ <-> NADPH + Folate  (cytosol)

2. Glycolaldehyde dehydrogenase (GCALDD), EC 1.2.1.21
   Glycolaldehyde + H2O + NAD+ -> Glycolate + 2 H+ + NADH  (cytosol)

3. Methylenetetrahydrofolate dehydrogenase (NADP) (MTHFD), EC 1.5.1.5
   5,10-Methylenetetrahydrofolate + NADP+ <-> 5,10-Methenyltetrahydrofolate + NADPH  (cytosol)
   Genes: WP_045776734.1

4. Methenyltetrahydrofolate cyclohydrolase (MTHFC), EC 3.5.4.9
   H2O + 5,10-Methenyltetrahydrofolate <-> 10-Formyltetrahydrofolate + H+  (cytosol)
   Genes: WP_045776734.1

5. Formyltetrahydrofolate deformylase (FTHFD), EC 3.5.1.10
   10-Formyltetrahydrofolate + H2O -> Formate + H+ + 5,6,7,8-Tetrahydrofolate  (cytosol)
   Genes: WP_045775982.1

6. Methylenetetrahydrofolate dehydrogenase  NAD (MTHFD2i), EC 1.5.1.15
   5,10-Methylenetetrahydrofolate + NAD+ -> 5,10-Methenyltetrahydrofolate + NADH  (cytosol)
   Genes: WP_045775246.1

7. 5,10-methylenetetrahydrofolate reductase (NADH) (MTHFR2), EC 1.5.1.20
   2 H+ + 5,10-Methylenetetrahydrofolate + NADH -> 5-Methyltetrahydrofolate + NAD+  (cytosol)
   Genes: WP_045774683.1

8. 5,10-methylenetetrahydrofolate reductase (NADH) (MTHFR2_1), EC 1.5.1.20
   H+ + 5,10-Methylenetetrahydrofolate + NADH -> 5-Methyltetrahydrofolate + NAD+  (cytosol)
   Genes: WP_045774683.1